Pathway: D-Amino acid metabolism - Corynebacterium falsenii
KEGG pathway cfn00470
Organism: Corynebacterium falsenii (Prokaryotes > Bacteria > Actinomycetota > Corynebacterium)
Projected from a reference pathway through KEGG orthologs, so not all of it need apply to this organism.
Class: Metabolism > Metabolism of other amino acids

[Reactions]
- L-Alanine <=> D-Alanine (R00401, EC 5.1.1.1). Catalysed by alanine racemase: CFAL_09520.
- D-Alanine => D-Alanyl-D-alanine. ATP + 2 D-Alanine <=> ADP + Orthophosphate + D-Alanyl-D-alanine (R01150, EC 6.3.2.4). Catalysed by D-alanine-D-alanine ligase: CFAL_06745.
- D-Glutamine => D-Glutamate. D-Glutamine + H2O <=> D-Glutamate + Ammonia (R01579, EC 3.5.1.2). Catalysed by glutaminase: CFAL_02655; phosphoribosylformylglycinamidine synthase subunit PurQ / glutaminase: CFAL_02225.
- D-Glutamate => UDP-N-acetylmuramoyl-L-alanyl-D-glutamate. ATP + UDP-N-acetylmuramoyl-L-alanine + D-Glutamate <=> ADP + Orthophosphate + UDP-N-acetylmuramoyl-L-alanyl-D-glutamate (R02783, EC 6.3.2.9). Catalysed by UDP-N-acetylmuramoylalanine--D-glutamate ligase: CFAL_04390.
- L-Glutamate <=> D-Glutamate (R00260, EC 5.1.1.3). Catalysed by glutamate racemase: CFAL_03025.
- LL-2,6-Diaminoheptanedioate <=> meso-2,6-Diaminoheptanedioate (R02735, EC 5.1.1.7). Catalysed by diaminopimelate epimerase: CFAL_06190.
- meso-2,6-Diaminoheptanedioate => L-Lysine. meso-2,6-Diaminoheptanedioate <=> L-Lysine + CO2 (R00451, EC 4.1.1.20). Catalysed by diaminopimelate decarboxylase: CFAL_00280, CFAL_07460.

[Compounds on the reference map, across all species]
Pyruvate; L-Glutamate; 2-Oxoglutarate; Oxaloacetate; Glycine; L-Alanine; L-Lysine; L-Aspartate; L-Arginine; L-Glutamine; L-Serine; L-Methionine; L-Ornithine; L-Phenylalanine; Acetaldehyde; L-Cysteine; D-Alanine; Putrescine; L-Histidine; L-Proline; Phenylpyruvate; L-Threonine; D-Glutamate; D-Aspartate; 5-Aminopentanoate; 2,5-Dioxopentanoate; D-Ornithine; N-Acetyl-L-glutamate; LL-2,6-Diaminoheptanedioate; meso-2,6-Diaminoheptanedioate; UDP-N-acetylmuramoyl-L-alanyl-D-glutamate; D-Lysine; D-Serine; D-Proline; D-Arginine; D-Cysteine; D-Glutamine; D-Threonine; D-Methionine; D-Alanyl-D-alanine; 5-Amino-2-oxopentanoic acid; Hydroxyproline; 4-Methylthio-2-oxobutanoic acid; Bacitracin; Cadaverine; D-Lombricine; 5-Oxo-D-proline; D-Phenylalanine; N-Phospho-D-lombricine; 6-Amino-2-oxohexanoate; 2-Amino-4-oxopentanoic acid; cis-4-Hydroxy-D-proline; 1-Pyrroline-2-carboxylate; 5-Guanidino-2-oxopentanoate; 5-D-Glutamyl-D-glutamyl-peptide; (2R,4S)-2,4-Diaminopentanoate; O-D-Alanyl-poly(ribitol phosphate); 1-Pyrroline-4-hydroxy-2-carboxylate; D-Alanyl-alanyl-poly(glycerolphosphate); (2R,5S)-2,5-Diaminohexanoate; N-Acetyl-D-phenylalanine; 2-Amino-5-oxohexanoate; Linatine; 2-Oxo-4-hydroxy-5-aminovalerate; Pyrrole-2-carboxylate; D-Histidine; Staphylopine; (2S)-2-Amino-4-{[(1R)-1-carboxy-2-(1H-imidazol-4-yl)ethyl]amino}butanoate; N-Acetyl-D-glutamate

[Related pathways]
- Glycolysis / Gluconeogenesis; Citrate cycle (TCA cycle); Alanine, aspartate and glutamate metabolism; Glycine, serine and threonine metabolism; Cysteine and methionine metabolism; Lysine biosynthesis; Lysine degradation; Arginine and proline metabolism; Histidine metabolism; Phenylalanine metabolism; Peptidoglycan biosynthesis; Pyruvate metabolism
